# Pantothenate and CoA biosynthesis - Candidatus Lucifugimonas marina
KEGG pathway lmaj00770
Organism: Candidatus Lucifugimonas marina (Prokaryotes > Bacteria > Chloroflexota > Lucifugimonas)
The steps and any description are KEGG's general ones. This genome's genes are matched to them by orthology.
Only part of this genome's gene assignments is listed here.
Class: Metabolism > Metabolism of cofactors and vitamins

Reactions
3-Methyl-2-oxobutanoic acid => 2-Dehydropantoate. 5,10-Methylenetetrahydrofolate + 3-Methyl-2-oxobutanoic acid + H2O <=> Tetrahydrofolate + 2-Dehydropantoate (R01226, EC 2.1.2.11). Catalysed by 3-methyl-2-oxobutanoate hydroxymethyltransferase: panB (GKN94_11675).
Pantetheine 4'-phosphate <=> Dephospho-CoA. ATP + Pantetheine 4'-phosphate <=> Diphosphate + Dephospho-CoA (R03035, EC 2.7.7.3). Catalysed by pantetheine-phosphate adenylyltransferase: coaD (GKN94_02095).
CoA + Apo-[acyl-carrier protein] => Acyl-carrier protein + Adenosine 3',5'-bisphosphate. CoA + Apo-[acyl-carrier protein] <=> Adenosine 3',5'-bisphosphate + Acyl-carrier protein (R01625, EC 2.7.8.7). Catalysed by holo-[acyl-carrier protein] synthase: acpS (GKN94_05205).
Pyruvate => (S)-2-Acetolactate. (S)-2-Acetolactate + CO2 <=> 2 Pyruvate (R00226, EC 2.2.1.6). Catalysed by acetolactate synthase I/III small subunit: ilvN (GKN94_10855).
(S)-2-Acetolactate => (R)-2,3-Dihydroxy-3-methylbutanoate. (R)-2,3-Dihydroxy-3-methylbutanoate + NADP+ <=> (S)-2-Acetolactate + NADPH + H+ (R04439, EC 1.1.1.86). Catalysed by ketol-acid reductoisomerase: ilvC (GKN94_10850).
(R)-2,3-Dihydroxy-3-methylbutanoate => 3-Methyl-2-oxobutanoic acid. (R)-2,3-Dihydroxy-3-methylbutanoate <=> 3-Methyl-2-oxobutanoic acid + H2O (R04441, EC 4.2.1.9). Catalysed by dihydroxy-acid dehydratase: ilvD (GKN94_03545).

Modules complete in this genome
Valine/isoleucine biosynthesis, pyruvate => valine / 2-oxobutanoate => isoleucine (M00019)
Coenzyme A biosynthesis, pantothenate => CoA (M00120)
